One subsystem of EMBL GEMs Saccharomonospora marina XMU15, a genome-scale metabolic model of Saccharomonospora marina XMU15: 4 reactions and 3 genes.
The model file names no subsystems; reactions are grouped by the subsystem or pathway that their identifiers have in BiGG, VMH, KEGG or MetaCyc, so a group may be only a fragment of its pathway.

1. FMNH2 dependent monooxygenase
   Reduced FMN + O2 + Taurine => Aminoacetaldehyde + FMN + H+ + H2O + Sulfite  (cytosol)

2. Aminoacetaldehyde oxidation
   Aminoacetaldehyde + H2O + NAD+ => Glycine + 2 H+ + NADH  (cytosol)
   Genes: WP_009154063.1

3. MSHAMID
   H2O + Bimane conjugated mycothiol (mtb) => 1D-myo-inositol 2-deoxy-D-glucopyranoside + Acetyl-cystine-bimane  (cytosol)
   Genes: WP_009156014.1

4. Mycothiol synthase
   Acetyl-CoA + Cys-1D-myo-inositol 2-deoxy-D-glucopyranoside => CoA + Mycothiol (reduced)  (cytosol)
   Genes: WP_009156997.1

Subsystem: Sulfur metabolism